# Redox homeostasis > enzymatic reactive oxygen scavenging > superoxide dismutase activities > copper chaperone (CCS)

Organism: Malus domestica
Source: MapMan bin assignment (PLAZA 5.0)

Genes assigned to this bin (2):
- MD00G1069800
- MD04G1072900

Identifier: 10.2.1.4
Parent bin: Redox homeostasis > enzymatic reactive oxygen scavenging > superoxide dismutase activities
